Isoprenoid biosynthesis in Mycolicibacter sinensis JDM601

Genome GCF_000214155.1 (Actinomycetota); 11 of 18 orthologous groups present.

- GlpA, Glycerol-3-phosphate dehydrogenase (COG0578; EC 1.1.5.3): JDM601_RS08320 (WP_013828580.1, 513 aa), JDM601_RS15685 (WP_041318510.1, 577 aa)
- GpsA, Glycerol-3-phosphate dehydrogenase (COG0240; EC 1.1.1.94): JDM601_RS02765 (WP_013827501.1, 341 aa), JDM601_RS13495 (WP_013829614.1, 344 aa)
- PksG, 3-hydroxy-3-methylglutaryl CoA synthase (COG3425; EC 2.3.3.10): JDM601_RS17390 (WP_013830401.1, 396 aa)
- LldD, Isopentenyl-diphosphate delta-isomerase (COG1304; EC 5.3.3.2): JDM601_RS09900 (WP_041319809.1, 411 aa), JDM601_RS13150 (WP_013829545.1, 386 aa), JDM601_RS16760 (WP_013830272.1, 397 aa)
- Dxr, 1-deoxy-D-xylulose 5-phosphate reductoisomerase (COG0743; EC 1.1.1.267): JDM601_RS13025 (WP_232062417.1, 393 aa)
- IspA, Geranylgeranyl pyrophosphate synthase (COG0142; EC 2.5.1.10): JDM601_RS02750 (WP_081465469.1, 338 aa), JDM601_RS08740 (WP_041317728.1, 349 aa)
- IspD, 2-C-methyl-D-erythritol 4-phosphate cytidylyltransferase (COG1211; EC 2.7.7.60): JDM601_RS19345 (WP_041318966.1, 221 aa)
- IspE, 4-diphosphocytidyl-2-C-methyl-D-erythritol 2-phosphate synthase (COG1947; EC 2.7.1.148): JDM601_RS04880 (WP_085975694.1, 322 aa)
- IspF, 2-C-methyl-D-erythritol 2,4-cyclodiphosphate synthase (COG0245; EC 4.6.1.12): JDM601_RS19340 (WP_013830796.1, 158 aa)
- IspG, 4-hydroxy-3-methylbut-2-enyl diphosphate synthase IspG/GcpE (COG0821; EC 1.17.7.1;EC 1.17.7.3): JDM601_RS13015 (WP_013829518.1, 390 aa)
- IspH, 4-Hydroxy-3-methylbut-2-enyl diphosphate reductase IspH (COG0761; EC 1.17.7.4): JDM601_RS05360 (WP_049792851.1, 337 aa)
Not found in this genome: DAK1 (COG2376), GldA (COG0371), HMG1 (COG1257), ERG12 (COG1577), ERG8 (COG3890), MVD1 (COG3407), Idi (COG1443)
